Organism: Vigna angularis var. angularis. Proteins placed by automatic annotation (unreviewed entries).

Sub-pathway: L-phenylalanine from L-arogenate
Step 1 of 1: arogenate dehydratase (EC 4.2.1.91). Genes: Vigan.06G171100 (VIGAN_06171100, A0A0S3SCD0), Vigan.07G070400 (VIGAN_07070400, A0A0S3SGW0), Vigan.07G083700 (VIGAN_07083700, A0A0S3SH53)
  L-arogenate + H(+) = L-phenylalanine + CO2 + H2O [RHEA:12536]

Sub-pathway: phenylpyruvate from prephenate
Step 1 of 1: prephenate dehydratase (EC 4.2.1.51); arogenate dehydratase (EC 4.2.1.91). Genes: Vigan.01G547700 (VIGAN_01547700, A0A0S3RA41), Vigan.06G191300 (VIGAN_06191300, A0A0S3SCQ2)
  prephenate + H(+) = 3-phenylpyruvate + CO2 + H2O [RHEA:21648]
  L-arogenate + H(+) = L-phenylalanine + CO2 + H2O [RHEA:12536]

Pathway: L-phenylalanine biosynthesis (amino-acid biosynthesis) in Vigna angularis var. angularis.
